AGORA2 Bacillus pseudomycoides Rock1 4: Glycerophospholipid metabolism (part 1 of 2)
Organism: Bacillus pseudomycoides Rock1 4
189 reactions and 43 genes.

reaction | equation | compartment | EC | gene rule | PMID
anteisoheptadecanoyl-UDP-glucosyltransferase (monoglucosyl) | 1,2-Dianteisoheptadecanoyl-sn-glycerol + UDPglucose <-> H+ + Monoglucosyl-1,2 dianteisoheptadecanoylglycerol + UDP | cytosol | - | Bacillus_pseudomycoides_Rock1_4__.RAST.CDS.437 | -
anteisoheptadecanoyl-UDP-glucosyltransferase (diglucosyl) | Monoglucosyl-1,2 dianteisoheptadecanoylglycerol + UDPglucose <-> Diglucosyl-1,2 dianteisoheptadecanoylglycerol + H+ + UDP | cytosol | - | Bacillus_pseudomycoides_Rock1_4__.RAST.CDS.437 | -
14-methyl-hexa-decanoyl-ACP[acyl-carrier-protein] transferase | 14-methyl-hexa-decanoyl-ACP + CoA <-> acyl carrier protein + fa12coa,Anteiso-C17:0 CoA Anteisoheptadecanoyl-CoA | cytosol | 2.3.1.180 | Bacillus_pseudomycoides_Rock1_4__.RAST.CDS.1647 or Bacillus_pseudomycoides_Rock1_4__.RAST.CDS.1648 or Bacillus_pseudomycoides_Rock1_4__.RAST.CDS.3099 or Bacillus_pseudomycoides_Rock1_4__.RAST.CDS.1653 or Bacillus_pseudomycoides_Rock1_4__.RAST.CDS.1652 | -
2-methylbutanoyl-CoA[acyl-carrier-protein] transferase | 2-methylbutanoyl-CoA(4-) + acyl carrier protein <-> 2-methylbutanoyl-ACP,2-methylbutyryl-ACP + CoA | cytosol | 2.3.1.180 | Bacillus_pseudomycoides_Rock1_4__.RAST.CDS.1647 or Bacillus_pseudomycoides_Rock1_4__.RAST.CDS.1648 or Bacillus_pseudomycoides_Rock1_4__.RAST.CDS.3099 or Bacillus_pseudomycoides_Rock1_4__.RAST.CDS.1653 or Bacillus_pseudomycoides_Rock1_4__.RAST.CDS.1652 | -
12-methyl-tetra-decanoyl-ACP[acyl-carrier-protein] transferase | 12-methyl-tetra-decanoyl-ACP + CoA <-> acyl carrier protein + fa4coa,Anteiso-C15:0 CoA Anteisopentadecanoyl-CoA | cytosol | 2.3.1.180 | Bacillus_pseudomycoides_Rock1_4__.RAST.CDS.1653 or Bacillus_pseudomycoides_Rock1_4__.RAST.CDS.1652 or Bacillus_pseudomycoides_Rock1_4__.RAST.CDS.1647 or Bacillus_pseudomycoides_Rock1_4__.RAST.CDS.3099 or Bacillus_pseudomycoides_Rock1_4__.RAST.CDS.1648 | -
2-methylpropionyl-CoA[acyl-carrier-protein] transferase | acyl carrier protein + isobutyryl-CoA(4-) <-> 2-methylpropionyl-ACP,isobutyryl-ACP + CoA | cytosol | 2.3.1.180 | Bacillus_pseudomycoides_Rock1_4__.RAST.CDS.1653 or Bacillus_pseudomycoides_Rock1_4__.RAST.CDS.1652 or Bacillus_pseudomycoides_Rock1_4__.RAST.CDS.1647 or Bacillus_pseudomycoides_Rock1_4__.RAST.CDS.1648 or Bacillus_pseudomycoides_Rock1_4__.RAST.CDS.3099 | -
14-methyl-pentadecanoyl-ACP[acyl-carrier-protein] transferase | 14-methyl-pentadecanoyl-ACP + CoA <-> acyl carrier protein + fa6coa,Iso-C16:0 CoA Isohexadecanoyl-CoA | cytosol | 2.3.1.180 | Bacillus_pseudomycoides_Rock1_4__.RAST.CDS.1648 or Bacillus_pseudomycoides_Rock1_4__.RAST.CDS.3099 or Bacillus_pseudomycoides_Rock1_4__.RAST.CDS.1647 or Bacillus_pseudomycoides_Rock1_4__.RAST.CDS.1652 or Bacillus_pseudomycoides_Rock1_4__.RAST.CDS.1653 | -
15-methyl-hexa-decanoyl-ACP[acyl-carrier-protein] transferase | 15-methyl-hexa-decanoyl-ACP + CoA <-> acyl carrier protein + fa11coa, Iso-C17:0 CoA Isoheptadecanoyl-CoA | cytosol | 2.3.1.180 | Bacillus_pseudomycoides_Rock1_4__.RAST.CDS.1647 or Bacillus_pseudomycoides_Rock1_4__.RAST.CDS.1648 or Bacillus_pseudomycoides_Rock1_4__.RAST.CDS.3099 or Bacillus_pseudomycoides_Rock1_4__.RAST.CDS.1653 or Bacillus_pseudomycoides_Rock1_4__.RAST.CDS.1652 | -
13-methyl-tetra-decanoyl-ACP[acyl-carrier-protein] transferase | 13-methyl-tetra-decanoyl-ACP + CoA <-> acyl carrier protein + fa3coa,Iso-C15:0 CoA Isopentadecanoyl-CoA | cytosol | 2.3.1.180 | Bacillus_pseudomycoides_Rock1_4__.RAST.CDS.1653 or Bacillus_pseudomycoides_Rock1_4__.RAST.CDS.1652 or Bacillus_pseudomycoides_Rock1_4__.RAST.CDS.1647 or Bacillus_pseudomycoides_Rock1_4__.RAST.CDS.1648 or Bacillus_pseudomycoides_Rock1_4__.RAST.CDS.3099 | -
12-methyl-tridecanoyl-ACP[acyl-carrier-protein] transferase | 12-methyl-tridecanoyl-ACP + CoA <-> acyl carrier protein + fa1coa,Iso-C14:0 CoA Isotetradecanoyl-CoA | cytosol | 2.3.1.180 | Bacillus_pseudomycoides_Rock1_4__.RAST.CDS.1648 or Bacillus_pseudomycoides_Rock1_4__.RAST.CDS.3099 or Bacillus_pseudomycoides_Rock1_4__.RAST.CDS.1647 or Bacillus_pseudomycoides_Rock1_4__.RAST.CDS.1652 or Bacillus_pseudomycoides_Rock1_4__.RAST.CDS.1653 | -
3-methylbutanoyl-CoA[acyl-carrier-protein] transferase | acyl carrier protein + Isovaleryl-CoA <-> 3-methylbutanoyl-ACP,isovaleryl-ACP + CoA | cytosol | 2.3.1.180 | Bacillus_pseudomycoides_Rock1_4__.RAST.CDS.1653 or Bacillus_pseudomycoides_Rock1_4__.RAST.CDS.1652 or Bacillus_pseudomycoides_Rock1_4__.RAST.CDS.1647 or Bacillus_pseudomycoides_Rock1_4__.RAST.CDS.1648 or Bacillus_pseudomycoides_Rock1_4__.RAST.CDS.3099 | -
hexadecanoyl-ACP[acyl-carrier-protein] transferase | CoA + Palmitoyl-ACP (n-C16:0ACP) <-> acyl carrier protein + Palmitoyl-CoA (n-C16:0CoA) | cytosol | 2.3.1.180 | Bacillus_pseudomycoides_Rock1_4__.RAST.CDS.3099 or Bacillus_pseudomycoides_Rock1_4__.RAST.CDS.1648 or Bacillus_pseudomycoides_Rock1_4__.RAST.CDS.1647 or Bacillus_pseudomycoides_Rock1_4__.RAST.CDS.1652 or Bacillus_pseudomycoides_Rock1_4__.RAST.CDS.1653 | -
stearyl-ACP[acyl-carrier-protein] transferase | CoA + Octadecanoyl-ACP (n-C18:0ACP) <-> acyl carrier protein + Stearoyl-CoA (n-C18:0CoA) | cytosol | 2.3.1.180 | Bacillus_pseudomycoides_Rock1_4__.RAST.CDS.1647 or Bacillus_pseudomycoides_Rock1_4__.RAST.CDS.1648 or Bacillus_pseudomycoides_Rock1_4__.RAST.CDS.3099 or Bacillus_pseudomycoides_Rock1_4__.RAST.CDS.1653 or Bacillus_pseudomycoides_Rock1_4__.RAST.CDS.1652 | -
tetradecanoyl-ACP[acyl-carrier-protein] transferase | CoA + Myristoyl-ACP (n-C14:0ACP) <-> acyl carrier protein + Tetradecanoyl-CoA (n-C14:0CoA) | cytosol | 2.3.1.180 | Bacillus_pseudomycoides_Rock1_4__.RAST.CDS.1653 or Bacillus_pseudomycoides_Rock1_4__.RAST.CDS.1652 or Bacillus_pseudomycoides_Rock1_4__.RAST.CDS.1647 or Bacillus_pseudomycoides_Rock1_4__.RAST.CDS.3099 or Bacillus_pseudomycoides_Rock1_4__.RAST.CDS.1648 | -
myristoyl-1-acylglycerol-3-phosphate O-acyltransferase | 1-tetradecanoyl-sn-glycerol 3-phosphate + Tetradecanoyl-CoA (n-C14:0CoA) -> CoA + 1,2-ditetradecanoyl-sn-glycerol 3-phosphate | cytosol | 2.3.1.51 | Bacillus_pseudomycoides_Rock1_4__.RAST.CDS.1979 or Bacillus_pseudomycoides_Rock1_4__.RAST.CDS.211 | -
CDP-diacylglycerol synthetase (n-C14:0) | CTP + H+ + 1,2-ditetradecanoyl-sn-glycerol 3-phosphate -> CDP-1,2-ditetradecanoylglycerol + Diphosphate | cytosol | 2.7.7.41 | Bacillus_pseudomycoides_Rock1_4__.RAST.CDS.3129 | -
Phosphatidylglycerol synthase (n-C14:0) | CDP-1,2-ditetradecanoylglycerol + Glycerol 3-phosphate -> CMP + H+ + Phosphatidylglycerophosphate (ditetradecanoyl, n-C14:0) | cytosol | 2.7.8.5 | Bacillus_pseudomycoides_Rock1_4__.RAST.CDS.3076 | -
phosphatidylglycerol phosphate phosphatase (n-C14:0) | H2O + Phosphatidylglycerophosphate (ditetradecanoyl, n-C14:0) -> Phosphatidylglycerol (ditetradecanoyl, n-C14:0) + phosphate | cytosol | 3.1.3.27 | Bacillus_pseudomycoides_Rock1_4__.RAST.CDS.2066 or Bacillus_pseudomycoides_Rock1_4__.RAST.CDS.1162 or Bacillus_pseudomycoides_Rock1_4__.RAST.CDS.4177 | -
myristoyl-cardiolipin synthase | 2 Phosphatidylglycerol (ditetradecanoyl, n-C14:0) <-> cardiolipin (tetratetradecanoyl, n-C14:0) + Glycerol | cytosol | 2.7.8.- | Bacillus_pseudomycoides_Rock1_4__.RAST.CDS.2430 or Bacillus_pseudomycoides_Rock1_4__.RAST.CDS.1052 or Bacillus_pseudomycoides_Rock1_4__.RAST.CDS.4725 or Bacillus_pseudomycoides_Rock1_4__.RAST.CDS.1838 or Bacillus_pseudomycoides_Rock1_4__.RAST.CDS.1593 or Bacillus_pseudomycoides_Rock1_4__.RAST.CDS.546 | -
palmitoyl-cardiolipin synthase | 2 Phosphatidylglycerol (dihexadecanoyl, n-C16:0) <-> cardiolipin (tetrahexadecanoyl, n-C16:0) + Glycerol | cytosol | 2.7.8.- | Bacillus_pseudomycoides_Rock1_4__.RAST.CDS.2430 or Bacillus_pseudomycoides_Rock1_4__.RAST.CDS.1838 or Bacillus_pseudomycoides_Rock1_4__.RAST.CDS.1593 or Bacillus_pseudomycoides_Rock1_4__.RAST.CDS.546 or Bacillus_pseudomycoides_Rock1_4__.RAST.CDS.4725 or Bacillus_pseudomycoides_Rock1_4__.RAST.CDS.1052 | -
stearoyl-cardiolipin synthase | 2 Phosphatidylglycerol (dioctadecanoyl, n-C18:0) <-> cardiolipin (tetraoctadecanoyl, n-C18:0) + Glycerol | cytosol | 2.7.8.- | Bacillus_pseudomycoides_Rock1_4__.RAST.CDS.1593 or Bacillus_pseudomycoides_Rock1_4__.RAST.CDS.546 or Bacillus_pseudomycoides_Rock1_4__.RAST.CDS.1838 or Bacillus_pseudomycoides_Rock1_4__.RAST.CDS.1052 or Bacillus_pseudomycoides_Rock1_4__.RAST.CDS.4725 or Bacillus_pseudomycoides_Rock1_4__.RAST.CDS.2430 | -
anteisopentadecanoyl-cardiolipin synthase | 2 Phosphatidylglycerol (12-methyl-tetradecanoyl, anteiso-C15) <-> cardiolipin (12-methyl-tetradecanoyl, anteiso-C15) + Glycerol | cytosol | 2.7.8.- | Bacillus_pseudomycoides_Rock1_4__.RAST.CDS.2430 or Bacillus_pseudomycoides_Rock1_4__.RAST.CDS.1593 or Bacillus_pseudomycoides_Rock1_4__.RAST.CDS.546 or Bacillus_pseudomycoides_Rock1_4__.RAST.CDS.1838 or Bacillus_pseudomycoides_Rock1_4__.RAST.CDS.4725 or Bacillus_pseudomycoides_Rock1_4__.RAST.CDS.1052 | -
anteisoheptadecanoyl-cardiolipin synthase | 2 Phosphatidylglycerol (14-methyl-hexadecanoyl, anteiso-C17) <-> cardiolipin (14-methyl-hexadecanoyl, anteiso-C17) + Glycerol | cytosol | 2.7.8.- | Bacillus_pseudomycoides_Rock1_4__.RAST.CDS.1052 or Bacillus_pseudomycoides_Rock1_4__.RAST.CDS.4725 or Bacillus_pseudomycoides_Rock1_4__.RAST.CDS.1593 or Bacillus_pseudomycoides_Rock1_4__.RAST.CDS.546 or Bacillus_pseudomycoides_Rock1_4__.RAST.CDS.1838 or Bacillus_pseudomycoides_Rock1_4__.RAST.CDS.2430 | -
isotetradecanoyl-cardiolipin synthase | 2 Phosphatidylglycerol (12-methyltridecanoyl, iso-C14) <-> cardiolipin (12-methyl-tridecanoyl, iso-C14) + Glycerol | cytosol | 2.7.8.- | Bacillus_pseudomycoides_Rock1_4__.RAST.CDS.1838 or Bacillus_pseudomycoides_Rock1_4__.RAST.CDS.1593 or Bacillus_pseudomycoides_Rock1_4__.RAST.CDS.546 or Bacillus_pseudomycoides_Rock1_4__.RAST.CDS.4725 or Bacillus_pseudomycoides_Rock1_4__.RAST.CDS.1052 or Bacillus_pseudomycoides_Rock1_4__.RAST.CDS.2430 | -
isopentadecanoyl-cardiolipin synthase | 2 Phosphatidylglycerol (13-methyltetradecanoyl, iso-C15) <-> cardiolipin (13-methyl-tetradecanoyl, iso-C15) + Glycerol | cytosol | 2.7.8.- | Bacillus_pseudomycoides_Rock1_4__.RAST.CDS.2430 or Bacillus_pseudomycoides_Rock1_4__.RAST.CDS.1593 or Bacillus_pseudomycoides_Rock1_4__.RAST.CDS.546 or Bacillus_pseudomycoides_Rock1_4__.RAST.CDS.1838 or Bacillus_pseudomycoides_Rock1_4__.RAST.CDS.4725 or Bacillus_pseudomycoides_Rock1_4__.RAST.CDS.1052 | -
isohexadecanoyl-cardiolipin synthase | 2 Phosphatidylglycerol (14-methylpentadecanoyl, iso-C16) <-> cardiolipin (14-methyl-pentadecanoyl, iso-C16) + Glycerol | cytosol | 2.7.8.- | Bacillus_pseudomycoides_Rock1_4__.RAST.CDS.2430 or Bacillus_pseudomycoides_Rock1_4__.RAST.CDS.1838 or Bacillus_pseudomycoides_Rock1_4__.RAST.CDS.546 or Bacillus_pseudomycoides_Rock1_4__.RAST.CDS.1593 or Bacillus_pseudomycoides_Rock1_4__.RAST.CDS.4725 or Bacillus_pseudomycoides_Rock1_4__.RAST.CDS.1052 | -
isoheptadecanoyl-cardiolipin synthase | 2 Phosphatidylglycerol (15-methyl-hexadecanoyl, iso-C17) <-> cardiolipin (15-methyl-hexadecanoyl, iso-C17) + Glycerol | cytosol | 2.7.8.- | Bacillus_pseudomycoides_Rock1_4__.RAST.CDS.4725 or Bacillus_pseudomycoides_Rock1_4__.RAST.CDS.1052 or Bacillus_pseudomycoides_Rock1_4__.RAST.CDS.546 or Bacillus_pseudomycoides_Rock1_4__.RAST.CDS.1593 or Bacillus_pseudomycoides_Rock1_4__.RAST.CDS.1838 or Bacillus_pseudomycoides_Rock1_4__.RAST.CDS.2430 | -
Glycerol Kinase | ATP + Glycerol -> ADP + Glycerol 3-phosphate + H+ | cytosol | 2.7.1.30 | Bacillus_pseudomycoides_Rock1_4__.RAST.CDS.902 | -
glycerol-3-phosphate acyltransferase (C12:0) | Dodecanoyl-ACP (n-C12:0ACP) + Glycerol 3-phosphate -> 1-acyl-sn-glycerol 3-phosphate(2-) + acyl carrier protein | cytosol | 2.3.1.15 | Bacillus_pseudomycoides_Rock1_4__.RAST.CDS.3098 and Bacillus_pseudomycoides_Rock1_4__.RAST.CDS.2890 | -
1-tetradecanoyl-sn-glycerol 3-phosphate O-acyltransferase (n-C12:0) | 1-acyl-sn-glycerol 3-phosphate(2-) + Dodecanoyl-ACP (n-C12:0ACP) -> acyl carrier protein + 1,2-didodecanoyl-sn-glycerol 3-phosphate | cytosol | 2.3.1.51 | Bacillus_pseudomycoides_Rock1_4__.RAST.CDS.211 or Bacillus_pseudomycoides_Rock1_4__.RAST.CDS.1979 | -
CDP-diacylglycerol synthetase (n-C12:0) | CTP + H+ + 1,2-didodecanoyl-sn-glycerol 3-phosphate -> CDP-1,2-didodecanoylglycerol + Diphosphate | cytosol | 2.7.7.41 | Bacillus_pseudomycoides_Rock1_4__.RAST.CDS.3129 | -
Phosphatidylglycerol synthase (n-C12:0) | CDP-1,2-didodecanoylglycerol + Glycerol 3-phosphate -> CMP + H+ + Phosphatidylglycerophosphate (didodecanoyl, n-C12:0) | cytosol | 2.7.8.5 | Bacillus_pseudomycoides_Rock1_4__.RAST.CDS.3076 | -
phosphatidylglycerol phosphate phosphatase (n-C14:0) | H2O + Phosphatidylglycerophosphate (didodecanoyl, n-C12:0) -> Phosphatidylglycerol (didodecanoyl, n-C12:0) + phosphate | cytosol | 3.1.3.27 | Bacillus_pseudomycoides_Rock1_4__.RAST.CDS.1162 or Bacillus_pseudomycoides_Rock1_4__.RAST.CDS.2066 or Bacillus_pseudomycoides_Rock1_4__.RAST.CDS.4177 | -
Phosphatidylserine syntase (n-C12:0) | CDP-1,2-didodecanoylglycerol + L-serine -> CMP + H+ + phosphatidylserine (didodecanoyl, n-C12:0) | cytosol | 2.7.8.8 | Bacillus_pseudomycoides_Rock1_4__.RAST.CDS.2437 or Bacillus_pseudomycoides_Rock1_4__.RAST.CDS.1296 | -
Phosphatidylserine decarboxylase (n-C12:0) | H+ + phosphatidylserine (didodecanoyl, n-C12:0) -> CO2 + phosphatidylethanolamine (didodecanoyl, n-C12:0) | cytosol | 4.1.1.65 | Bacillus_pseudomycoides_Rock1_4__.RAST.CDS.3772 | -
Lysophospholipase L1 (2-acylglycerophosphotidate, n-C12:0) | 1-acyl-sn-glycerol 3-phosphate(2-) + H2O -> laurate + Glycerol 3-phosphate + H+ | cytosol | 3.1.1.5 | Bacillus_pseudomycoides_Rock1_4__.RAST.CDS.4179 or Bacillus_pseudomycoides_Rock1_4__.RAST.CDS.4954 or Bacillus_pseudomycoides_Rock1_4__.RAST.CDS.4955 | -
glycerol-3-phosphate acyltransferase (C14:0) | Glycerol 3-phosphate + Myristoyl-ACP (n-C14:0ACP) -> 1-tetradecanoyl-sn-glycerol 3-phosphate + acyl carrier protein | cytosol | 2.3.1.15 | Bacillus_pseudomycoides_Rock1_4__.RAST.CDS.2890 and Bacillus_pseudomycoides_Rock1_4__.RAST.CDS.3098 | -
1-tetradecanoyl-sn-glycerol 3-phosphate O-acyltransferase (n-C14:0) | 1-tetradecanoyl-sn-glycerol 3-phosphate + Myristoyl-ACP (n-C14:0ACP) -> acyl carrier protein + 1,2-ditetradecanoyl-sn-glycerol 3-phosphate | cytosol | 2.3.1.51 | Bacillus_pseudomycoides_Rock1_4__.RAST.CDS.211 or Bacillus_pseudomycoides_Rock1_4__.RAST.CDS.1979 | -
Lysophospholipase L1 (2-acylglycerophosphotidate, n-C14:0) | 1-tetradecanoyl-sn-glycerol 3-phosphate + H2O -> Glycerol 3-phosphate + H+ + tetradecanoate (n-C14:0) | cytosol | 3.1.1.5 | Bacillus_pseudomycoides_Rock1_4__.RAST.CDS.4955 or Bacillus_pseudomycoides_Rock1_4__.RAST.CDS.4954 or Bacillus_pseudomycoides_Rock1_4__.RAST.CDS.4179 | -
glycerol-3-phosphate acyltransferase (C14:1) | Glycerol 3-phosphate + cis-tetradec-7-enoyl-[acyl-carrier protein] (n-C14:1) -> 1-tetradec-7-enoyl-sn-glycerol 3-phosphate + acyl carrier protein | cytosol | 2.3.1.15 | Bacillus_pseudomycoides_Rock1_4__.RAST.CDS.2890 and Bacillus_pseudomycoides_Rock1_4__.RAST.CDS.3098 | -
1-tetradec-7-enoyl-sn-glycerol 3-phosphate O-acyltransferase (n-C14:1) | 1-tetradec-7-enoyl-sn-glycerol 3-phosphate + cis-tetradec-7-enoyl-[acyl-carrier protein] (n-C14:1) -> acyl carrier protein + 1,2-ditetradec-7-enoyl-sn-glycerol 3-phosphate | cytosol | 2.3.1.51 | Bacillus_pseudomycoides_Rock1_4__.RAST.CDS.1979 or Bacillus_pseudomycoides_Rock1_4__.RAST.CDS.211 | -
CDP-diacylglycerol synthetase (n-C14:1) | CTP + H+ + 1,2-ditetradec-7-enoyl-sn-glycerol 3-phosphate -> CDP-1,2-ditetradec-7-enoylglycerol + Diphosphate | cytosol | 2.7.7.41 | Bacillus_pseudomycoides_Rock1_4__.RAST.CDS.3129 | -
Phosphatidylglycerol synthase (n-C14:1) | CDP-1,2-ditetradec-7-enoylglycerol + Glycerol 3-phosphate -> CMP + H+ + Phosphatidylglycerophosphate (ditetradec-7-enoyl, n-C14:1) | cytosol | 2.7.8.5 | Bacillus_pseudomycoides_Rock1_4__.RAST.CDS.3076 | -
phosphatidylglycerol phosphate phosphatase (n-C14:1) | H2O + Phosphatidylglycerophosphate (ditetradec-7-enoyl, n-C14:1) -> Phosphatidylglycerol (ditetradec-7-enoyl, n-C14:1) + phosphate | cytosol | 3.1.3.27 | Bacillus_pseudomycoides_Rock1_4__.RAST.CDS.4177 or Bacillus_pseudomycoides_Rock1_4__.RAST.CDS.1162 or Bacillus_pseudomycoides_Rock1_4__.RAST.CDS.2066 | -
Phosphatidylserine syntase (n-C14:1) | CDP-1,2-ditetradec-7-enoylglycerol + L-serine -> CMP + H+ + phosphatidylserine (ditetradec-7-enoyl, n-C14:1) | cytosol | 2.7.8.8 | Bacillus_pseudomycoides_Rock1_4__.RAST.CDS.2437 or Bacillus_pseudomycoides_Rock1_4__.RAST.CDS.1296 | -
Phosphatidylserine decarboxylase (n-C14:1) | H+ + phosphatidylserine (ditetradec-7-enoyl, n-C14:1) -> CO2 + phosphatidylethanolamine (ditetradec-7-enoyl, n-C14:1) | cytosol | 4.1.1.65 | Bacillus_pseudomycoides_Rock1_4__.RAST.CDS.3772 | -
Lysophospholipase L1 (2-acylglycerophosphotidate, n-C14:1) | 1-tetradec-7-enoyl-sn-glycerol 3-phosphate + H2O -> Glycerol 3-phosphate + H+ + tetradecenoate (n-C14:1) | cytosol | 3.1.1.5 | Bacillus_pseudomycoides_Rock1_4__.RAST.CDS.4954 or Bacillus_pseudomycoides_Rock1_4__.RAST.CDS.4179 or Bacillus_pseudomycoides_Rock1_4__.RAST.CDS.4955 | -
glycerol-3-phosphate acyltransferase (C16:0) | Glycerol 3-phosphate + Palmitoyl-ACP (n-C16:0ACP) -> 1-hexadecanoyl-sn-glycerol 3-phosphate + acyl carrier protein | cytosol | 2.3.1.15 | Bacillus_pseudomycoides_Rock1_4__.RAST.CDS.2890 and Bacillus_pseudomycoides_Rock1_4__.RAST.CDS.3098 | -
palmitoyl-1-acylglycerol-3-phosphate O-acyltransferase | 1-hexadecanoyl-sn-glycerol 3-phosphate + Palmitoyl-CoA (n-C16:0CoA) -> CoA + 1,2-dihexadecanoyl-sn-glycerol 3-phosphate | cytosol | 2.3.1.51 | Bacillus_pseudomycoides_Rock1_4__.RAST.CDS.211 or Bacillus_pseudomycoides_Rock1_4__.RAST.CDS.1979 | -
CDP-diacylglycerol synthetase (n-C16:0) | CTP + H+ + 1,2-dihexadecanoyl-sn-glycerol 3-phosphate -> CDP-1,2-dihexadecanoylglycerol + Diphosphate | cytosol | 2.7.7.41 | Bacillus_pseudomycoides_Rock1_4__.RAST.CDS.3129 | -
Phosphatidylglycerol synthase (n-C16:0) | CDP-1,2-dihexadecanoylglycerol + Glycerol 3-phosphate -> CMP + H+ + Phosphatidylglycerophosphate (dihexadecanoyl, n-C16:0) | cytosol | 2.7.8.5 | Bacillus_pseudomycoides_Rock1_4__.RAST.CDS.3076 | -
phosphatidylglycerol phosphate phosphatase (n-C16:0) | H2O + Phosphatidylglycerophosphate (dihexadecanoyl, n-C16:0) -> Phosphatidylglycerol (dihexadecanoyl, n-C16:0) + phosphate | cytosol | 3.1.3.27 | Bacillus_pseudomycoides_Rock1_4__.RAST.CDS.1162 or Bacillus_pseudomycoides_Rock1_4__.RAST.CDS.2066 or Bacillus_pseudomycoides_Rock1_4__.RAST.CDS.4177 | -
Phosphatidylserine syntase (n-C16:0) | CDP-1,2-dihexadecanoylglycerol + L-serine -> CMP + H+ + phosphatidylserine (dihexadecanoyl, n-C16:0) | cytosol | 2.7.8.8 | Bacillus_pseudomycoides_Rock1_4__.RAST.CDS.2437 or Bacillus_pseudomycoides_Rock1_4__.RAST.CDS.1296 | -
Phosphatidylserine decarboxylase (n-C16:0) | H+ + phosphatidylserine (dihexadecanoyl, n-C16:0) -> CO2 + phosphatidylethanolamine (dihexadecanoyl, n-C16:0) | cytosol | 4.1.1.65 | Bacillus_pseudomycoides_Rock1_4__.RAST.CDS.3772 | -
1-hexadecanoyl-sn-glycerol 3-phosphate O-acyltransferase (n-C16:0) | 1-hexadecanoyl-sn-glycerol 3-phosphate + Palmitoyl-ACP (n-C16:0ACP) -> acyl carrier protein + 1,2-dihexadecanoyl-sn-glycerol 3-phosphate | cytosol | 2.3.1.51 | Bacillus_pseudomycoides_Rock1_4__.RAST.CDS.1979 or Bacillus_pseudomycoides_Rock1_4__.RAST.CDS.211 | -
Lysophospholipase L1 (2-acylglycerophosphotidate, n-C16:0) | 1-hexadecanoyl-sn-glycerol 3-phosphate + H2O -> Glycerol 3-phosphate + H+ + Hexadecanoate (n-C16:0) | cytosol | 3.1.1.5 | Bacillus_pseudomycoides_Rock1_4__.RAST.CDS.4955 or Bacillus_pseudomycoides_Rock1_4__.RAST.CDS.4954 or Bacillus_pseudomycoides_Rock1_4__.RAST.CDS.4179 | -
glycerol-3-phosphate acyltransferase (C16:1) | Glycerol 3-phosphate + cis-hexadec-9-enoyl-[acyl-carrier protein] (n-C16:1) -> 1-hexadec-9-enoyl-sn-glycerol 3-phosphate + acyl carrier protein | cytosol | 2.3.1.15 | Bacillus_pseudomycoides_Rock1_4__.RAST.CDS.2890 and Bacillus_pseudomycoides_Rock1_4__.RAST.CDS.3098 | -
1-hexadec-7-enoyl-sn-glycerol 3-phosphate O-acyltransferase (n-C16:1) | 1-hexadec-9-enoyl-sn-glycerol 3-phosphate + cis-hexadec-9-enoyl-[acyl-carrier protein] (n-C16:1) -> acyl carrier protein + 1,2-dihexadec-9-enoyl-sn-glycerol 3-phosphate | cytosol | 2.3.1.51 | Bacillus_pseudomycoides_Rock1_4__.RAST.CDS.211 or Bacillus_pseudomycoides_Rock1_4__.RAST.CDS.1979 | -
CDP-diacylglycerol synthetase (n-C16:1) | CTP + H+ + 1,2-dihexadec-9-enoyl-sn-glycerol 3-phosphate -> CDP-1,2-dihexadec-9-enoylglycerol + Diphosphate | cytosol | 2.7.7.41 | Bacillus_pseudomycoides_Rock1_4__.RAST.CDS.3129 | -
Phosphatidylglycerol synthase (n-C16:1) | CDP-1,2-dihexadec-9-enoylglycerol + Glycerol 3-phosphate -> CMP + H+ + Phosphatidylglycerophosphate (dihexadec-9-enoyl, n-C16:1) | cytosol | 2.7.8.5 | Bacillus_pseudomycoides_Rock1_4__.RAST.CDS.3076 | -
phosphatidylglycerol phosphate phosphatase (n-C16:1) | H2O + Phosphatidylglycerophosphate (dihexadec-9-enoyl, n-C16:1) -> Phosphatidylglycerol (dihexadec-9-enoyl, n-C16:1) + phosphate | cytosol | 3.1.3.27 | Bacillus_pseudomycoides_Rock1_4__.RAST.CDS.2066 or Bacillus_pseudomycoides_Rock1_4__.RAST.CDS.1162 or Bacillus_pseudomycoides_Rock1_4__.RAST.CDS.4177 | -
Phosphatidylserine syntase (n-C16:1) | CDP-1,2-dihexadec-9-enoylglycerol + L-serine -> CMP + H+ + phosphatidylserine (dihexadec-9-enoyl, n-C16:1) | cytosol | 2.7.8.8 | Bacillus_pseudomycoides_Rock1_4__.RAST.CDS.1296 or Bacillus_pseudomycoides_Rock1_4__.RAST.CDS.2437 | -
Phosphatidylserine decarboxylase (n-C16:1) | H+ + phosphatidylserine (dihexadec-9-enoyl, n-C16:1) -> CO2 + phosphatidylethanolamine (dihexadec-9enoyl, n-C16:1) | cytosol | 4.1.1.65 | Bacillus_pseudomycoides_Rock1_4__.RAST.CDS.3772 | -
Lysophospholipase L1 (2-acylglycerophosphotidate, n-C16:1) | 1-hexadec-9-enoyl-sn-glycerol 3-phosphate + H2O -> Glycerol 3-phosphate + H+ + Hexadecenoate (n-C16:1) | cytosol | 3.1.1.5 | Bacillus_pseudomycoides_Rock1_4__.RAST.CDS.4955 or Bacillus_pseudomycoides_Rock1_4__.RAST.CDS.4954 or Bacillus_pseudomycoides_Rock1_4__.RAST.CDS.4179 | -
glycerol-3-phosphate acyltransferase (C18:0) | Glycerol 3-phosphate + Octadecanoyl-ACP (n-C18:0ACP) -> 1-octadecanoyl-sn-glycerol 3-phosphate + acyl carrier protein | cytosol | 2.3.1.15 | Bacillus_pseudomycoides_Rock1_4__.RAST.CDS.2890 and Bacillus_pseudomycoides_Rock1_4__.RAST.CDS.3098 | -
stearoyl-1-acylglycerol-3-phosphate O-acyltransferase | 1-octadecanoyl-sn-glycerol 3-phosphate + Stearoyl-CoA (n-C18:0CoA) -> CoA + 1,2-dioctadecanoyl-sn-glycerol 3-phosphate | cytosol | 2.3.1.51 | Bacillus_pseudomycoides_Rock1_4__.RAST.CDS.1979 or Bacillus_pseudomycoides_Rock1_4__.RAST.CDS.211 | -
CDP-diacylglycerol synthetase (n-C18:0) | CTP + H+ + 1,2-dioctadecanoyl-sn-glycerol 3-phosphate -> CDP-1,2-dioctadecanoylglycerol + Diphosphate | cytosol | 2.7.7.41 | Bacillus_pseudomycoides_Rock1_4__.RAST.CDS.3129 | -
Phosphatidylglycerol synthase (n-C18:0) | CDP-1,2-dioctadecanoylglycerol + Glycerol 3-phosphate -> CMP + H+ + Phosphatidylglycerophosphate (dioctadecanoyl, n-C18:0) | cytosol | 2.7.8.5 | Bacillus_pseudomycoides_Rock1_4__.RAST.CDS.3076 | -
phosphatidylglycerol phosphate phosphatase (n-C18:0) | H2O + Phosphatidylglycerophosphate (dioctadecanoyl, n-C18:0) -> Phosphatidylglycerol (dioctadecanoyl, n-C18:0) + phosphate | cytosol | 3.1.3.27 | Bacillus_pseudomycoides_Rock1_4__.RAST.CDS.1162 or Bacillus_pseudomycoides_Rock1_4__.RAST.CDS.2066 or Bacillus_pseudomycoides_Rock1_4__.RAST.CDS.4177 | -
Phosphatidylserine syntase (n-C18:0) | CDP-1,2-dioctadecanoylglycerol + L-serine -> CMP + H+ + phosphatidylserine (dioctadecanoyl, n-C18:0) | cytosol | 2.7.8.8 | Bacillus_pseudomycoides_Rock1_4__.RAST.CDS.2437 or Bacillus_pseudomycoides_Rock1_4__.RAST.CDS.1296 | -
Phosphatidylserine decarboxylase (n-C18:0) | H+ + phosphatidylserine (dioctadecanoyl, n-C18:0) -> CO2 + phosphatidylethanolamine (dioctadecanoyl, n-C18:0) | cytosol | 4.1.1.65 | Bacillus_pseudomycoides_Rock1_4__.RAST.CDS.3772 | -
1-octadecanoyl-sn-glycerol 3-phosphate O-acyltransferase (n-C18:0) | 1-octadecanoyl-sn-glycerol 3-phosphate + Octadecanoyl-ACP (n-C18:0ACP) -> acyl carrier protein + 1,2-dioctadecanoyl-sn-glycerol 3-phosphate | cytosol | 2.3.1.51 | Bacillus_pseudomycoides_Rock1_4__.RAST.CDS.1979 or Bacillus_pseudomycoides_Rock1_4__.RAST.CDS.211 | -
Lysophospholipase L1 (2-acylglycerophosphotidate, n-C18:0) | 1-octadecanoyl-sn-glycerol 3-phosphate + H2O -> Glycerol 3-phosphate + H+ + octadecanoate (n-C18:0) | cytosol | 3.1.1.5 | Bacillus_pseudomycoides_Rock1_4__.RAST.CDS.4954 or Bacillus_pseudomycoides_Rock1_4__.RAST.CDS.4179 or Bacillus_pseudomycoides_Rock1_4__.RAST.CDS.4955 | -
glycerol-3-phosphate acyltransferase (C18:1) | Glycerol 3-phosphate + cis-octadec-11-enoyl-[acyl-carrier protein] (n-C18:1) -> 1-octadec-11-enoyl-sn-glycerol 3-phosphate + acyl carrier protein | cytosol | 2.3.1.15 | Bacillus_pseudomycoides_Rock1_4__.RAST.CDS.3098 and Bacillus_pseudomycoides_Rock1_4__.RAST.CDS.2890 | -
1-octadec-7-enoyl-sn-glycerol 3-phosphate O-acyltransferase (n-C18:1) | 1-octadec-11-enoyl-sn-glycerol 3-phosphate + cis-octadec-11-enoyl-[acyl-carrier protein] (n-C18:1) -> acyl carrier protein + 1,2-dioctadec-11-enoyl-sn-glycerol 3-phosphate | cytosol | 2.3.1.51 | Bacillus_pseudomycoides_Rock1_4__.RAST.CDS.211 or Bacillus_pseudomycoides_Rock1_4__.RAST.CDS.1979 | -
CDP-diacylglycerol synthetase (n-C18:1) | CTP + H+ + 1,2-dioctadec-11-enoyl-sn-glycerol 3-phosphate -> CDP-1,2-dioctadec-11-enoylglycerol + Diphosphate | cytosol | 2.7.7.41 | Bacillus_pseudomycoides_Rock1_4__.RAST.CDS.3129 | -
Phosphatidylglycerol synthase (n-C18:1) | CDP-1,2-dioctadec-11-enoylglycerol + Glycerol 3-phosphate -> CMP + H+ + Phosphatidylglycerophosphate (dioctadec-11-enoyl, n-C18:1) | cytosol | 2.7.8.5 | Bacillus_pseudomycoides_Rock1_4__.RAST.CDS.3076 | -
phosphatidylglycerol phosphate phosphatase (n-C18:1) | H2O + Phosphatidylglycerophosphate (dioctadec-11-enoyl, n-C18:1) -> Phosphatidylglycerol (dioctadec-11-enoyl, n-C18:1) + phosphate | cytosol | 3.1.3.27 | Bacillus_pseudomycoides_Rock1_4__.RAST.CDS.4177 or Bacillus_pseudomycoides_Rock1_4__.RAST.CDS.1162 or Bacillus_pseudomycoides_Rock1_4__.RAST.CDS.2066 | -
Phosphatidylserine syntase (n-C18:1) | CDP-1,2-dioctadec-11-enoylglycerol + L-serine -> CMP + H+ + phosphatidylserine (dioctadec-11-enoyl, n-C18:1) | cytosol | 2.7.8.8 | Bacillus_pseudomycoides_Rock1_4__.RAST.CDS.2437 or Bacillus_pseudomycoides_Rock1_4__.RAST.CDS.1296 | -
Phosphatidylserine decarboxylase (n-C18:1) | H+ + phosphatidylserine (dioctadec-11-enoyl, n-C18:1) -> CO2 + phosphatidylethanolamine (dioctadec-11-enoyl, n-C18:1) | cytosol | 4.1.1.65 | Bacillus_pseudomycoides_Rock1_4__.RAST.CDS.3772 | -
Lysophospholipase L1 (2-acylglycerophosphotidate, n-C18:1) | 1-octadec-11-enoyl-sn-glycerol 3-phosphate + H2O -> Glycerol 3-phosphate + H+ + octadecenoate (n-C18:1) | cytosol | 3.1.1.5 | Bacillus_pseudomycoides_Rock1_4__.RAST.CDS.4955 or Bacillus_pseudomycoides_Rock1_4__.RAST.CDS.4179 or Bacillus_pseudomycoides_Rock1_4__.RAST.CDS.4954 | -
anteisopentadecanoyl-glycerol-3-phosphate O-acyltransferase | fa4coa,Anteiso-C15:0 CoA Anteisopentadecanoyl-CoA + Glycerol 3-phosphate + H+ -> 1-anteisopentadecanoyl-sn-glycerol 3-phosphate (12-methyl-tetradecanoyl, anteiso-C15) + CoA | cytosol | 2.3.1.15 | Bacillus_pseudomycoides_Rock1_4__.RAST.CDS.3098 and Bacillus_pseudomycoides_Rock1_4__.RAST.CDS.2890 | -
anteisopentadecanoyl-1-acylglycerol-3-phosphate O-acyltransferase | 1-anteisopentadecanoyl-sn-glycerol 3-phosphate (12-methyl-tetradecanoyl, anteiso-C15) + fa4coa,Anteiso-C15:0 CoA Anteisopentadecanoyl-CoA -> CoA + H+ + 1,2-dianteisopentadecanoyl-sn-glycerol 3-phosphate (12-methyl-tetradecanoyl, anteiso-C15) | cytosol | 2.3.1.51 | Bacillus_pseudomycoides_Rock1_4__.RAST.CDS.1979 or Bacillus_pseudomycoides_Rock1_4__.RAST.CDS.211 | -
anteisopentadecanoyl-phosphatidate cytidylyltransferase | CTP + H+ + 1,2-dianteisopentadecanoyl-sn-glycerol 3-phosphate (12-methyl-tetradecanoyl, anteiso-C15) -> CDP-1,2-dianteisopentadecanoylglycerol (12-methyl-tetradecanoyl, anteiso-C15) + Diphosphate | cytosol | 2.7.7.41 | Bacillus_pseudomycoides_Rock1_4__.RAST.CDS.3129 | -
anteisopentadecanoyl-CDPdiacylglycerolsn-glycerol-3-phosphate 3-phosphatidyltransferase | CDP-1,2-dianteisopentadecanoylglycerol (12-methyl-tetradecanoyl, anteiso-C15) + Glycerol 3-phosphate -> CMP + H+ + Phosphatidylglycerophosphate (12-methyl-tetradecanoyl, anteiso-C15) | cytosol | 2.7.8.5 | Bacillus_pseudomycoides_Rock1_4__.RAST.CDS.3076 | -
anteisopentadecanoyl-Phosphatidylglycerophosphate phosphohydrolase | H2O + Phosphatidylglycerophosphate (12-methyl-tetradecanoyl, anteiso-C15) -> Phosphatidylglycerol (12-methyl-tetradecanoyl, anteiso-C15) + phosphate | cytosol | 3.1.3.27 | Bacillus_pseudomycoides_Rock1_4__.RAST.CDS.4177 or Bacillus_pseudomycoides_Rock1_4__.RAST.CDS.2066 or Bacillus_pseudomycoides_Rock1_4__.RAST.CDS.1162 | -
anteisopentadecanoyl-CDPdiacylglycerol-serine O-phosphatidyltransferase | CDP-1,2-dianteisopentadecanoylglycerol (12-methyl-tetradecanoyl, anteiso-C15) + L-serine -> CMP + H+ + Phosphatidylserine (12-methyl-tetradecanoyl, anteiso-C15) | cytosol | 2.7.8.8 | Bacillus_pseudomycoides_Rock1_4__.RAST.CDS.1296 or Bacillus_pseudomycoides_Rock1_4__.RAST.CDS.2437 | -
anteisopentadecanoyl-phosphatidylserine decarboxylase | H+ + Phosphatidylserine (12-methyl-tetradecanoyl, anteiso-C15) -> CO2 + Phosphatidylethanolamine (12-methyl-tetradecanoyl, anteiso-C15) | cytosol | 4.1.1.65 | Bacillus_pseudomycoides_Rock1_4__.RAST.CDS.3772 | -
anteisoheptadecanoyl-glycerol-3-phosphate O-acyltransferase | fa12coa,Anteiso-C17:0 CoA Anteisoheptadecanoyl-CoA + Glycerol 3-phosphate -> 1-anteisoheptadecanoyl-sn-glycerol 3-phosphate (14-methyl-hexadecanoyl, anteiso-C17) + CoA | cytosol | 2.3.1.15 | Bacillus_pseudomycoides_Rock1_4__.RAST.CDS.3098 and Bacillus_pseudomycoides_Rock1_4__.RAST.CDS.2890 | -
anteisoheptadecanoyl-1-acylglycerol-3-phosphate O-acyltransferase | 1-anteisoheptadecanoyl-sn-glycerol 3-phosphate (14-methyl-hexadecanoyl, anteiso-C17) + fa12coa,Anteiso-C17:0 CoA Anteisoheptadecanoyl-CoA -> CoA + 1,2-dianteisoheptadecanoyl-sn-glycerol 3-phosphate (14-methyl-hexadecanoyl, anteiso-C17) | cytosol | 2.3.1.51 | Bacillus_pseudomycoides_Rock1_4__.RAST.CDS.211 or Bacillus_pseudomycoides_Rock1_4__.RAST.CDS.1979 | -
anteisoheptadecanoyl-phosphatidate cytidylyltransferase | CTP + H+ + 1,2-dianteisoheptadecanoyl-sn-glycerol 3-phosphate (14-methyl-hexadecanoyl, anteiso-C17) -> CDP-1,2-dianteisoheptadecanoylglycerol (14-methyl-hexadecanoyl, anteiso-C17) + Diphosphate | cytosol | 2.7.7.41 | Bacillus_pseudomycoides_Rock1_4__.RAST.CDS.3129 | -
anteisoheptadecanoyl-CDPdiacylglycerolsn-glycerol-3-phosphate 3-phosphatidyltransferase | CDP-1,2-dianteisoheptadecanoylglycerol (14-methyl-hexadecanoyl, anteiso-C17) + Glycerol 3-phosphate -> CMP + H+ + Phosphatidylglycerophosphate (14-methyl-hexadecanoyl, anteiso-C17) | cytosol | 2.7.8.5 | Bacillus_pseudomycoides_Rock1_4__.RAST.CDS.3076 | -